Organism: Trichophyton verrucosum HKI 0517. Proteins placed by automatic annotation (unreviewed entries).

Sub-pathway: L-alpha-aminoadipate from 2-oxoglutarate
Step 1 of 5: homocitrate synthase (EC 2.3.3.14). Genes: TRV_02108 (D4D4U1)
  acetyl-CoA + 2-oxoglutarate + H2O = (2R)-homocitrate + CoA + H(+) [RHEA:12929]
Step 3 of 5: homoaconitate hydratase (EC 4.2.1.36). Genes: TRV_03936 (D4D9Z3)
  (2R,3S)-homoisocitrate = cis-homoaconitate + H2O [RHEA:15485]

Sub-pathway: L-lysine from L-alpha-aminoadipate (fungal route)
Step 1 of 3: L-aminoadipate-semialdehyde dehydrogenase (EC 1.2.1.31); L-2-aminoadipate reductase (EC 1.2.1.95). Genes: TRV_04974 (D4DCW8)
  (S)-2-amino-6-oxohexanoate + NAD(+) + H2O = L-2-aminoadipate + NADH + 2 H(+) [RHEA:12308]
  (S)-2-amino-6-oxohexanoate + NADP(+) + H2O = L-2-aminoadipate + NADPH + 2 H(+) [RHEA:12304]
  (S)-2-amino-6-oxohexanoate + AMP + diphosphate + NADP(+) = L-2-aminoadipate + NADPH + ATP + H(+) [RHEA:46936]
Step 3 of 3: saccharopine dehydrogenase (NAD(+), L-lysine-forming) (EC 1.5.1.7). Genes: TRV_03009 (D4D7C7)
  L-saccharopine + NAD(+) + H2O = L-lysine + 2-oxoglutarate + NADH + H(+) [RHEA:12440]

Pathway: L-lysine biosynthesis via AAA pathway (amino-acid biosynthesis) in Trichophyton verrucosum HKI 0517.
